Phospholipid metabolism in Arthrospira sp. SRM16

Class: Lipid metabolism. Proteins placed by automatic annotation (unreviewed entries).

Member: phosphate acyltransferase (EC 2.3.1.274). Genes: A-plsX (A0A4D8TT54)
  a fatty acyl-[ACP] + phosphate = an acyl phosphate + holo-[ACP] [RHEA:42292]
